Pathway: Lipoic acid metabolism - Mycoplasmopsis agalactiae PG2
KEGG pathway maa00785
Organism: Mycoplasmopsis agalactiae PG2 (Prokaryotes > Bacteria > Mycoplasmatota > Mycoplasmopsis)
Projected from a reference pathway through KEGG orthologs, so not all of it need apply to this organism.
Class: Metabolism > Metabolism of cofactors and vitamins

[Pyruvate oxidation, pyruvate => acetyl-CoA (module M00307, complete in this genome)]
1. Pyruvate + Thiamin diphosphate => 2-(alpha-Hydroxyethyl)thiamine diphosphate. Pyruvate + Thiamin diphosphate <=> 2-(alpha-Hydroxyethyl)thiamine diphosphate + CO2 (R00014, EC 1.2.4.1). Catalysed by pyruvate dehydrogenase E1 component subunit alpha: pdhA (MAG0930); pyruvate dehydrogenase E1 component subunit beta: pdhB (MAG0940).
2. 2-(alpha-Hydroxyethyl)thiamine diphosphate + Enzyme N6-(lipoyl)lysine <=> [Dihydrolipoyllysine-residue acetyltransferase] S-acetyldihydrolipoyllysine + Thiamin diphosphate (R03270, EC 1.2.4.1). Catalysed by pyruvate dehydrogenase E1 component subunit alpha: pdhA; pyruvate dehydrogenase E1 component subunit beta: pdhB.
3. [Dihydrolipoyllysine-residue acetyltransferase] S-acetyldihydrolipoyllysine => Acetyl-CoA + Enzyme N6-(dihydrolipoyl)lysine. Acetyl-CoA + Enzyme N6-(dihydrolipoyl)lysine <=> CoA + [Dihydrolipoyllysine-residue acetyltransferase] S-acetyldihydrolipoyllysine (R02569, EC 2.3.1.12). Catalysed by pyruvate dehydrogenase E2 component (dihydrolipoyllysine-residue acetyltransferase): pdhC (MAG0950).
Alternative to steps 1-3: Pyruvate => Acetyl-CoA. Pyruvate + CoA + NAD+ <=> Acetyl-CoA + CO2 + NADH + H+ (R00209, EC 1.2.1.104). Catalysed by pyruvate dehydrogenase E1 component subunit alpha: pdhA; pyruvate dehydrogenase E1 component subunit beta: pdhB; dihydrolipoyl dehydrogenase: pdhD (MAG0960); pyruvate dehydrogenase E2 component (dihydrolipoyllysine-residue acetyltransferase): pdhC.
4. Enzyme N6-(dihydrolipoyl)lysine <=> Enzyme N6-(lipoyl)lysine. Enzyme N6-(dihydrolipoyl)lysine + NAD+ <=> Enzyme N6-(lipoyl)lysine + NADH + H+ (R07618, EC 1.8.1.4). Catalysed by dihydrolipoyl dehydrogenase: pdhD.

[Further reactions]
Dihydrolipoylprotein <=> Lipoylprotein. Dihydrolipoylprotein + NAD+ <=> Lipoylprotein + NADH + H+ (R03815, EC 1.8.1.4). Catalysed by dihydrolipoyl dehydrogenase: pdhD.
(R)-Lipoate => Lipoyl-AMP. ATP + (R)-Lipoate <=> Diphosphate + Lipoyl-AMP (R07770, EC 6.3.1.20). Catalysed by lipoate---protein ligase: lplA (MAG0070), lplA (MAG0600).
Octanoic acid => [Lipoyl-carrier protein E2]-N6-octanoyl-L-lysine. ATP + Octanoic acid + Lipoyl-carrier protein E2 <=> [Lipoyl-carrier protein E2]-N6-octanoyl-L-lysine + AMP + Diphosphate (R12429, EC 6.3.1.20). Catalysed by lipoate---protein ligase: lplA.
(R)-Lipoate => Lipoylprotein. ATP + (R)-Lipoate + Glycine cleavage system H <=> Lipoylprotein + AMP + Diphosphate (R12433, EC 6.3.1.20). Catalysed by lipoate---protein ligase: lplA.
Dihydrolipoate => Dihydrolipoyl-AMP. ATP + Dihydrolipoate <=> Dihydrolipoyl-AMP + Diphosphate (R12434). Catalysed by lipoate---protein ligase: lplA.
(R)-Lipoate => Enzyme N6-(lipoyl)lysine. ATP + (R)-Lipoate + Lipoyl-carrier protein E2 <=> Enzyme N6-(lipoyl)lysine + AMP + Diphosphate (R12449, EC 6.3.1.20). Catalysed by lipoate---protein ligase: lplA.

[Modules complete in this genome]
Pyruvate oxidation, pyruvate => acetyl-CoA (M00307)
